# Protein biosynthesis > mRNA quality control > NMD Nonsense-Mediated Decay > SMG1C protein kinase complex > component SMG8

Organism: Oryza sativa Kitaake
Source: MapMan bin assignment (PLAZA 5.0)

Genes assigned to this bin (1):
- OsKitaake02g389600

Identifier: 17.3.2.2.2
Parent bin: Protein biosynthesis > mRNA quality control > NMD Nonsense-Mediated Decay > SMG1C protein kinase complex
